A KEGG organism pathway
Organism: Lentilactobacillus curieae (Prokaryotes > Bacteria > Bacilli > Lentilactobacillus)
Derived from the reference map by orthology, which does not show that the pathway is active here.

[Reactions]
Malonyl-CoA + Acyl-carrier protein => Malonyl-[acyl-carrier protein]. Malonyl-CoA + Acyl-carrier protein <=> CoA + Malonyl-[acyl-carrier protein] (R01626, EC 2.3.1.39). Catalysed by [acyl-carrier-protein] S-malonyltransferase: PL11_006780.
Apo-[acyl-carrier protein] => Acyl-carrier protein. CoA + Apo-[acyl-carrier protein] <=> Adenosine 3',5'-bisphosphate + Acyl-carrier protein (R01625, EC 2.7.8.7). Catalysed by holo-[acyl-carrier protein] synthase: PL11_007235.

[Other genes on the map]
PL11_006775: acyl carrier protein [K02078]
PL11_008875: acyl carrier protein [K02078]

This pathway is Mycolic acid biosynthesis - Lentilactobacillus curieae.
KEGG pathway lcu00074
Class: Metabolism > Lipid metabolism
